Organism: Blastochloris sulfoviridis. Proteins placed by automatic annotation (unreviewed entries).

Sub-pathway: pyridoxal 5'-phosphate from pyridoxine 5'-phosphate
Step 1 of 1: pyridoxal 5'-phosphate synthase (EC 1.4.3.5). Genes: pdxH (F1193_10685, A0A5M6HWS0)
  pyridoxine 5'-phosphate + O2 = pyridoxal 5'-phosphate + H2O2 [RHEA:15149]
  pyridoxamine 5'-phosphate + O2 + H2O = pyridoxal 5'-phosphate + H2O2 + NH4(+) [RHEA:15817]

Pathway: pyridoxal 5'-phosphate salvage (cofactor metabolism) in Blastochloris sulfoviridis.
